FMN biosynthesis in Lishizhenia tianjinensis

Class: Cofactor biosynthesis. Proteins placed by automatic annotation (unreviewed entries).

Sub-pathway: FMN from riboflavin (ATP route)
Step 1 of 1: riboflavin kinase (EC 2.7.1.26); FAD synthase (EC 2.7.7.2). Genes: SAMN05216474_3023 (A0A1I7BRD9)
  riboflavin + ATP = FMN + ADP + H(+) [RHEA:14357]
  FMN + ATP + H(+) = FAD + diphosphate [RHEA:17237]
